Tetrahydrofolate interconversion in Xylanibacter rarus

Class: One-carbon metabolism. Proteins placed by automatic annotation (unreviewed entries).

Member: glycine hydroxymethyltransferase (EC 2.1.2.1). Genes: glyA (ACU52_10715, A0A8E1QWG5)
  (6R)-5,10-methylene-5,6,7,8-tetrahydrofolate + glycine + H2O = (6S)-5,6,7,8-tetrahydrofolate + L-serine [RHEA:15481]
Member: methylenetetrahydrofolate dehydrogenase (NADP(+)) (EC 1.5.1.5); methenyltetrahydrofolate cyclohydrolase (EC 3.5.4.9). Genes: folD (ACU52_02910, A0A8E1R0S3)
  (6R)-5,10-methylene-5,6,7,8-tetrahydrofolate + NADP(+) = (6R)-5,10-methenyltetrahydrofolate + NADPH [RHEA:22812]
  (6R)-5,10-methenyltetrahydrofolate + H2O = (6R)-10-formyltetrahydrofolate + H(+) [RHEA:23700]
